Organism: Lolium perenne
Source: MapMan bin assignment (PLAZA 5.0)

Genes assigned to this bin (1):
- V3.Lp_chr3_0G12768

MapMan bin: Vesicle trafficking > exocytic trafficking > Exocyst complex > component SEC10
Identifier: 22.5.1.6
Parent bin: Vesicle trafficking > exocytic trafficking > Exocyst complex
